# RNA biosynthesis > RNA polymerase II-dependent transcription > transcription initiation > TATA box-binding protein (TBP) regulation

Organism: Lonicera japonica
Source: MapMan bin assignment (PLAZA 5.0)

RNA biosynthesis > RNA polymerase II-dependent transcription > transcription initiation > TATA box-binding protein (TBP) regulation > NC2 regulator heterodimer (4):
Lj2C825G1 Lj9P648T51 Lj9A433T100 Lj5A141T87

RNA biosynthesis > RNA polymerase II-dependent transcription > transcription initiation > TATA box-binding protein (TBP) regulation > TBP-associated factor (MOT1) (1):
Lj7C413G9

Identifier: 15.3.3.6
Parent bin: RNA biosynthesis > RNA polymerase II-dependent transcription > transcription initiation
Child terms with annotated genes: RNA biosynthesis > RNA polymerase II-dependent transcription > transcription initiation > TATA box-binding protein (TBP) regulation > NC2 regulator heterodimer (4); RNA biosynthesis > RNA polymerase II-dependent transcription > transcription initiation > TATA box-binding protein (TBP) regulation > TBP-associated factor (MOT1) (1)
